MapMan bin: Protein modification > phosphorylation > protein aspartate phosphatase superfamily > FCP phosphatase families > subcluster H/CPL3-4 phosphatase
Species: Brassica oleracea
Database: MapMan bin assignment (PLAZA 5.0)
Identifier: 18.4.26.1.6
Parent bin: Protein modification > phosphorylation > protein aspartate phosphatase superfamily > FCP phosphatase families

Genes assigned to this bin (11):
- BolC1t04417H
- BolC1t04886H
- BolC2t11572H
- BolC3t13907H
- BolC3t15745H
- BolC3t17337H
- BolC4t23125H
- BolC5t33252H
- BolC5t33312H
- BolC9t57833H
- BolC9t59593H
